7,8-dihydroneopterin triphosphate biosynthesis in Thermoleptolyngbya sichuanensis A183

Class: Cofactor biosynthesis. Proteins placed by automatic annotation (unreviewed entries).

Sub-pathway: 7,8-dihydroneopterin triphosphate from GTP
Step 1 of 1: GTP cyclohydrolase I (EC 3.5.4.16). Genes: folE (HPC62_12045, A0A6M8B9J6)
  GTP + H2O = 7,8-dihydroneopterin 3'-triphosphate + formate + H(+) [RHEA:17473]
